Organism: Davidia involucrata
Source: MapMan bin assignment (PLAZA 5.0)

Basal factor (2):
Dinv28297, Dinv40214

Initiation factor (2):
Dinv26821, Dinv39968

Initiation factor (1):
Dinv16646

CCG-interacting transcriptional regulator (1):
Dinv23602

TFIf basal factor heterodimer (5):
Dinv03512, Dinv16498, Dinv21190, Dinv30366, Dinv35828

Termination factor (1):
Dinv29349

MapMan bin: RNA biosynthesis > RNA polymerase I-dependent transcription
Identifier: 15.2
Parent bin: RNA biosynthesis
Child terms with annotated genes: RNA biosynthesis > RNA polymerase I-dependent transcription > basal transcription factor (TFIa/RRN3) (2); RNA biosynthesis > RNA polymerase I-dependent transcription > transcription initiation factor (BRP1) (2); RNA biosynthesis > RNA polymerase I-dependent transcription > transcription initiation factor (CCG/MEE12) (1); RNA biosynthesis > RNA polymerase I-dependent transcription > CCG-interacting transcriptional regulator (CBP) (1); RNA biosynthesis > RNA polymerase I-dependent transcription > TFIf basal transcription factor heterodimer (5); RNA biosynthesis > RNA polymerase I-dependent transcription > transcription termination factor (TTF1) (1)
